A KEGG organism pathway
Organism: Candidatus Thiodictyon syntrophicum (Prokaryotes > Bacteria > other Gammaproteobacteria > Thiodictyon)
Derived from the reference map by orthology, which does not show that the pathway is active here.
Only part of this genome's gene assignments is listed here.

[Reaction sequence 1]
(1) D-Ribulose 5-phosphate <=> D-Arabinose 5-phosphate. D-Arabinose 5-phosphate <=> D-Ribulose 5-phosphate (R01530, EC 5.3.1.13). Catalysed by arabinose-5-phosphate isomerase: THSYN_02060.
(2) D-Arabinose 5-phosphate => 3-Deoxy-D-manno-octulosonate 8-phosphate. 3-Deoxy-D-manno-octulosonate 8-phosphate + Orthophosphate <=> Phosphoenolpyruvate + D-Arabinose 5-phosphate + H2O (R03254, EC 2.5.1.55). Catalysed by 2-dehydro-3-deoxyphosphooctonate aldolase (KDO 8-P synthase): THSYN_20240.
(3) 3-Deoxy-D-manno-octulosonate 8-phosphate => 3-Deoxy-D-manno-octulosonate. 3-Deoxy-D-manno-octulosonate 8-phosphate + H2O <=> 3-Deoxy-D-manno-octulosonate + Orthophosphate (R03350, EC 3.1.3.45). Catalysed by 3-deoxy-D-manno-octulosonate 8-phosphate phosphatase (KDO 8-P phosphatase): THSYN_02055.
(4) 3-Deoxy-D-manno-octulosonate => CMP-3-deoxy-D-manno-octulosonate. CTP + 3-Deoxy-D-manno-octulosonate <=> Diphosphate + CMP-3-deoxy-D-manno-octulosonate (R03351, EC 2.7.7.38). Catalysed by 3-deoxy-manno-octulosonate cytidylyltransferase (CMP-KDO synthetase): THSYN_24620.

[Reaction sequence 2]
(1) D-Glucose 1-phosphate => dTDP-glucose. dTTP + D-Glucose 1-phosphate <=> Diphosphate + dTDP-glucose (R02328, EC 2.7.7.24). Catalysed by glucose-1-phosphate thymidylyltransferase: THSYN_05905.
(2) dTDP-glucose => dTDP-4-oxo-6-deoxy-D-glucose. dTDP-glucose <=> dTDP-4-oxo-6-deoxy-D-glucose + H2O (R06513, EC 4.2.1.46). Catalysed by dTDP-glucose 4,6-dehydratase: THSYN_05910.
(3) dTDP-4-oxo-6-deoxy-D-glucose <=> dTDP-4-dehydro-beta-L-rhamnose (R06514, EC 5.1.3.13). Catalysed by dTDP-4-dehydrorhamnose 3,5-epimerase: THSYN_05900, THSYN_26625.
(4) dTDP-4-dehydro-beta-L-rhamnose => dTDP-L-rhamnose. dTDP-L-rhamnose + NADP+ <=> dTDP-4-dehydro-beta-L-rhamnose + NADPH + H+ (R02777, EC 1.1.1.133). Catalysed by dTDP-4-dehydrorhamnose reductase: THSYN_05895, THSYN_28815.

[Reaction sequence 3]
(1) D-Fructose 6-phosphate => D-Mannose 6-phosphate. D-Mannose 6-phosphate <=> D-Fructose 6-phosphate (R00772, EC 5.3.1.8). Catalysed by mannose-1-phosphate guanylyltransferase / mannose-6-phosphate isomerase: THSYN_07820.
(2) D-Mannose 6-phosphate <=> D-Mannose 1-phosphate (R01818, EC 5.4.2.8). Catalysed by phosphomannomutase: THSYN_02320; phosphomannomutase / phosphoglucomutase: THSYN_20560.
(3) D-Mannose 1-phosphate <=> GDP-mannose. GTP + D-Mannose 1-phosphate <=> Diphosphate + GDP-mannose (R00885, EC 2.7.7.13). Catalysed by mannose-1-phosphate guanylyltransferase / mannose-6-phosphate isomerase: THSYN_07820.
(4) GDP-mannose => GDP-4-dehydro-6-deoxy-D-mannose. GDP-mannose <=> GDP-4-dehydro-6-deoxy-D-mannose + H2O (R00888, EC 4.2.1.47). Catalysed by GDPmannose 4,6-dehydratase: THSYN_25095, THSYN_28750.
(5) GDP-4-dehydro-6-deoxy-D-mannose => GDP-4-amino-4,6-dideoxy-alpha-D-mannose. GDP-4-amino-4,6-dideoxy-alpha-D-mannose + 2-Oxoglutarate <=> GDP-4-dehydro-6-deoxy-D-mannose + L-Glutamate (R10460, EC 2.6.1.102). Catalysed by perosamine synthetase: THSYN_26635.

[Reaction sequence 4 (genes listed for only part of it)]
(1) Sedoheptulose 7-phosphate <=> D-glycero-beta-D-manno-Heptose 7-phosphate (R05645, EC 5.3.1.28). Catalysed by D-sedoheptulose 7-phosphate isomerase: THSYN_13140.
(2) D-glycero-beta-D-manno-Heptose 7-phosphate => D-glycero-beta-D-manno-Heptose 1,7-bisphosphate. ATP + D-glycero-beta-D-manno-Heptose 7-phosphate <=> ADP + D-glycero-beta-D-manno-Heptose 1,7-bisphosphate (R05646, EC 2.7.1.167). Catalysed by D-beta-D-heptose 7-phosphate kinase / D-beta-D-heptose 1-phosphate adenosyltransferase: THSYN_21950.
(3) D-glycero-beta-D-manno-Heptose 1,7-bisphosphate => D-glycero-beta-D-manno-Heptose 1-phosphate. D-glycero-beta-D-manno-Heptose 1,7-bisphosphate + H2O <=> D-glycero-beta-D-manno-Heptose 1-phosphate + Orthophosphate (R05647, EC 3.1.3.82). Catalysed by D-glycero-D-manno-heptose 1,7-bisphosphate phosphatase: THSYN_00030.
(4) D-glycero-beta-D-manno-Heptose 1-phosphate => ADP-D-glycero-beta-D-manno-heptose. ATP + D-glycero-beta-D-manno-Heptose 1-phosphate <=> Diphosphate + ADP-D-glycero-beta-D-manno-heptose (R05644, EC 2.7.7.70). Catalysed by D-beta-D-heptose 7-phosphate kinase / D-beta-D-heptose 1-phosphate adenosyltransferase: THSYN_21950.
(5) ADP-D-glycero-beta-D-manno-heptose => ADP-L-glycero-beta-D-manno-heptose. Reaction R05176.

[Reaction sequence 5 (genes listed for only part of it)]
(1) D-Glucose 1-phosphate <=> CDP-glucose. CTP + D-Glucose 1-phosphate <=> Diphosphate + CDP-glucose (R00956, EC 2.7.7.33). Catalysed by glucose-1-phosphate cytidylyltransferase: THSYN_26615.
(2) CDP-glucose => CDP-4-dehydro-6-deoxy-D-glucose. CDP-glucose <=> CDP-4-dehydro-6-deoxy-D-glucose + H2O (R02426, EC 4.2.1.45). Catalysed by CDP-glucose 4,6-dehydratase: THSYN_26620.
(3) CDP-4-dehydro-6-deoxy-D-glucose => CDP-4-dehydro-3,6-dideoxy-D-glucose. CDP-4-dehydro-3,6-dideoxy-D-glucose + NAD+ + H2O <=> CDP-4-dehydro-6-deoxy-D-glucose + NADH + H+ (R03391, EC 1.17.1.1). Catalysed by CDP-4-dehydro-6-deoxyglucose reductase, E3: THSYN_01315, THSYN_03380. Alternatively: CDP-4-dehydro-3,6-dideoxy-D-glucose + NADP+ + H2O <=> CDP-4-dehydro-6-deoxy-D-glucose + NADPH + H+ (R03392, EC 1.17.1.1). Catalysed by CDP-4-dehydro-6-deoxyglucose reductase, E3: THSYN_01315, THSYN_03380.
(4) CDP-4-dehydro-3,6-dideoxy-D-glucose => CDP-abequose. Reaction R08711.

[Reaction sequence 6 (genes listed for only part of it)]
(1) Sedoheptulose 7-phosphate <=> D-glycero-alpha-D-manno-Heptose 7-phosphate (R09769, EC 5.3.1.28). Catalysed by D-sedoheptulose 7-phosphate isomerase: THSYN_13140.
(2) D-glycero-alpha-D-manno-Heptose 7-phosphate => D-glycero-alpha-D-manno-Heptose 1,7-bisphosphate. Reaction R09770.
(3) D-glycero-alpha-D-manno-Heptose 1,7-bisphosphate => D-glycero-alpha-D-manno-Heptose 1-phosphate. D-glycero-alpha-D-manno-Heptose 1,7-bisphosphate + H2O <=> D-glycero-alpha-D-manno-Heptose 1-phosphate + Orthophosphate (R09771, EC 3.1.3.83). Catalysed by D-glycero-D-manno-heptose 1,7-bisphosphate phosphatase: THSYN_00030.
(4) D-glycero-alpha-D-manno-Heptose 1-phosphate => GDP-D-glycero-alpha-D-manno-heptose. Reaction R09772.

[Reaction sequence 7 (genes listed for only part of it)]
(1) UDP-N-acetyl-alpha-D-glucosamine => UDP-N-acetyl-2-amino-2-deoxy-D-glucuronate. UDP-N-acetyl-alpha-D-glucosamine + 2 NAD+ + H2O <=> UDP-N-acetyl-2-amino-2-deoxy-D-glucuronate + 2 NADH + 2 H+ (R00421, EC 1.1.1.136). Catalysed by UDP-N-acetyl-D-glucosamine/UDP-N-acetyl-D-galactosamine dehydrogenase: THSYN_01940.
(2) UDP-N-acetyl-2-amino-2-deoxy-D-glucuronate <=> UDP-N-acetyl-D-galactosaminuronic acid. Reaction R08706.
(3) From the substrate of step 1: UDP-N-acetyl-alpha-D-glucosamine => UDP-N-acetyl-D-galactosamine. Reaction R00418.
(4) UDP-N-acetyl-D-galactosamine => UDP-N-acetyl-D-galactosaminuronic acid. UDP-N-acetyl-D-galactosamine + 2 NAD+ + H2O <=> UDP-N-acetyl-D-galactosaminuronic acid + 2 NADH + 2 H+ (R06894, EC 1.1.1.-). Catalysed by UDP-N-acetyl-D-glucosamine/UDP-N-acetyl-D-galactosamine dehydrogenase: THSYN_01940.

[Further reactions]
  UDP-glucose => UDP-glucuronate. UDP-glucose + H2O + 2 NAD+ <=> UDP-glucuronate + 2 NADH + 2 H+ (R00286, EC 1.1.1.22). Catalysed by UDPglucose 6-dehydrogenase: THSYN_05605.
  UDP-2-acetamido-2-deoxy-alpha-D-ribo-hex-3-uluronate => UDP-2-acetamido-3-amino-2,3-dideoxy-alpha-D-glucuronate. UDP-2-acetamido-2-deoxy-alpha-D-ribo-hex-3-uluronate + L-Glutamate <=> UDP-2-acetamido-3-amino-2,3-dideoxy-alpha-D-glucuronate + 2-Oxoglutarate (R10141, EC 2.6.1.98). Catalysed by UDP-2-acetamido-2-deoxy-ribo-hexuluronate aminotransferase: THSYN_28705.
  dTDP-4-oxo-6-deoxy-D-glucose => dTDP-4-amino-4,6-dideoxy-D-galactose. dTDP-4-amino-4,6-dideoxy-D-galactose + 2-Oxoglutarate <=> dTDP-4-oxo-6-deoxy-D-glucose + L-Glutamate (R04438, EC 2.6.1.59). Catalysed by dTDP-4-amino-4,6-dideoxygalactose transaminase: THSYN_22940.
  GDP-4-dehydro-6-deoxy-D-mannose => GDP-L-fucose. GDP-L-fucose + NADP+ <=> GDP-4-dehydro-6-deoxy-D-mannose + NADPH + H+ (R05692, EC 1.1.1.271). Catalysed by GDP-L-fucose synthase: THSYN_28745.
  UDP-N-acetyl-alpha-D-glucosamine <=> UDP-N-acetyl-D-mannosamine (R00420, EC 5.1.3.14). Catalysed by UDP-N-acetylglucosamine 2-epimerase (non-hydrolysing): THSYN_21200, THSYN_24825, THSYN_28790, THSYN_28875.
  D-Glucose 1-phosphate <=> UDP-glucose. UTP + D-Glucose 1-phosphate <=> Diphosphate + UDP-glucose (R00289, EC 2.7.7.9). Catalysed by UTP--glucose-1-phosphate uridylyltransferase: THSYN_21920.
  N-Acetyl-alpha-D-glucosamine 1-phosphate => UDP-N-acetyl-alpha-D-glucosamine. UTP + N-Acetyl-alpha-D-glucosamine 1-phosphate <=> Diphosphate + UDP-N-acetyl-alpha-D-glucosamine (R00416, EC 2.7.7.23). Catalysed by bifunctional UDP-N-acetylglucosamine pyrophosphorylase / glucosamine-1-phosphate N-acetyltransferase: THSYN_28890.

The pathway described above: O-Antigen nucleotide sugar biosynthesis - Candidatus Thiodictyon syntrophicum
KEGG pathway tsy00541
Class: Metabolism > Glycan biosynthesis and metabolism

[Modules complete in this genome]
  CMP-KDO biosynthesis, ribulose-5P => CMP-KDO (M00063)
  dTDP-L-Rha biosynthesis, Glc-1P => dTDP-L-Rha (M00793)
  GDP-L-Fuc biosynthesis, GDP-Man => GDP-L-Fuc (M01016)
  GDP-D-Rha4N biosynthesis, Fru-6P => GDP-D-Rha4N (M01006)
